Organism: Trypanosoma theileri. Proteins placed by automatic annotation (unreviewed entries).

Member: deoxyhypusine monooxygenase (EC 1.14.99.29). Genes: TM35_000021950 (A0A1X0P8G1)
  [eIF5A protein]-deoxyhypusine + AH2 + O2 = [eIF5A protein]-hypusine + A + H2O [RHEA:14101]

Pathway: eIF5A hypusination (protein modification) in Trypanosoma theileri.
